Pathway: Tryptophan metabolism - Rothia dentocariosa
KEGG pathway rdn00380
Organism: Rothia dentocariosa (Prokaryotes > Bacteria > Actinomycetota > Rothia)
Derived from the reference map by orthology, which does not show that the pathway is active here.
Class: Metabolism > Amino acid metabolism

[Reactions]
3-Hydroxyanthranilate => Cinnavalininate. 2 3-Hydroxyanthranilate + 4 Oxygen <=> Cinnavalininate + 2 Superoxide + 2 Hydrogen peroxide + 2 H+ (R02670, EC 1.11.1.6). Catalysed by catalase: HMPREF0733_10397.
Indole-3-acetaldehyde => Indole-3-acetate. Indole-3-acetaldehyde + NAD+ + H2O <=> Indole-3-acetate + NADH + H+ (R02678, EC 1.2.1.3). Catalysed by aldehyde dehydrogenase (NAD+): aldB (HMPREF0733_11439).
2-Oxoadipate => Glutaryl-CoA. 2-Oxoadipate + CoA + NAD+ <=> Glutaryl-CoA + CO2 + NADH + H+ (R01933, EC 1.2.1.-). Catalysed by dihydrolipoyl dehydrogenase: lpdA (HMPREF0733_10005).
5-Hydroxyindoleacetaldehyde => 5-Hydroxyindoleacetate. 5-Hydroxyindoleacetaldehyde + NAD+ + H2O <=> 5-Hydroxyindoleacetate + H+ + NADH (R04903, EC 1.2.1.3). Catalysed by aldehyde dehydrogenase (NAD+): aldB.
